# Folate biosynthesis - Rhizobium tumorigenes
KEGG pathway rtu00790
Organism: Rhizobium tumorigenes (Prokaryotes > Bacteria > Alphaproteobacteria > Rhizobium)
Genes are placed on KEGG's reference pathway by orthology. The organism may not use every step.
Class: Metabolism > Metabolism of cofactors and vitamins

[PreQ1 biosynthesis, GTP => 7-Aminomethyl-7-deazaguanine (module M00988, complete in this genome)]
Step 1: GTP => Formamidopyrimidine nucleoside triphosphate. GTP + H2O <=> Formamidopyrimidine nucleoside triphosphate (R00428, EC 3.5.4.16). Catalysed by GTP cyclohydrolase IA: folE (PR017_06890), folE (PR017_26420).
Step 2: Formamidopyrimidine nucleoside triphosphate => 2,5-Diaminopyrimidine nucleoside triphosphate. Formamidopyrimidine nucleoside triphosphate + H2O <=> 2,5-Diaminopyrimidine nucleoside triphosphate + Formate (R05046, EC 3.5.4.16). Catalysed by GTP cyclohydrolase IA: folE.
Step 3: 2,5-Diaminopyrimidine nucleoside triphosphate <=> 2,5-Diamino-6-(5'-triphosphoryl-3',4'-trihydroxy-2'-oxopentyl)-amino-4-oxopyrimidine (R05048, EC 3.5.4.16). Catalysed by GTP cyclohydrolase IA: folE.
Step 4: 2,5-Diamino-6-(5'-triphosphoryl-3',4'-trihydroxy-2'-oxopentyl)-amino-4-oxopyrimidine => 7,8-Dihydroneopterin 3'-triphosphate. 7,8-Dihydroneopterin 3'-triphosphate + H2O <=> 2,5-Diamino-6-(5'-triphosphoryl-3',4'-trihydroxy-2'-oxopentyl)-amino-4-oxopyrimidine (R04639, EC 3.5.4.16). Catalysed by GTP cyclohydrolase IA: folE.
Step 5: 7,8-Dihydroneopterin 3'-triphosphate => 6-Carboxy-5,6,7,8-tetrahydropterin. 7,8-Dihydroneopterin 3'-triphosphate + H2O <=> 6-Carboxy-5,6,7,8-tetrahydropterin + Acetaldehyde + Triphosphate (R09959, EC 4.1.2.50). Catalysed by 6-pyruvoyltetrahydropterin/6-carboxytetrahydropterin synthase: queD (PR017_12040).
Step 6: 6-Carboxy-5,6,7,8-tetrahydropterin => 7-Carboxy-7-carbaguanine. 6-Carboxy-5,6,7,8-tetrahydropterin <=> 7-Carboxy-7-carbaguanine + Ammonia (R10002, EC 4.3.99.3). Catalysed by 7-carboxy-7-deazaguanine synthase: queE (PR017_12035).
Step 7: 7-Carboxy-7-carbaguanine => 7-Cyano-7-carbaguanine. 2 ATP + Ammonia + 7-Carboxy-7-carbaguanine <=> 2 AMP + 2 Diphosphate + 7-Cyano-7-carbaguanine (R09978, EC 6.3.4.20). Catalysed by 7-cyano-7-deazaguanine synthase: queC (PR017_12045).
Step 8: 7-Cyano-7-carbaguanine => 7-Aminomethyl-7-carbaguanine. 7-Aminomethyl-7-carbaguanine + 2 NADP+ <=> 7-Cyano-7-carbaguanine + 2 NADPH + 2 H+ (R07605, EC 1.7.1.13). Catalysed by 7-cyano-7-deazaguanine reductase: queF (PR017_10280).

[Molybdenum cofactor biosynthesis, GTP => molybdenum cofactor (module M00880, complete in this genome)]
Step 1: GTP => (8S)-3',8-Cyclo-7,8-dihydroguanosine 5'-triphosphate. GTP + S-Adenosyl-L-methionine + Reduced acceptor <=> (8S)-3',8-Cyclo-7,8-dihydroguanosine 5'-triphosphate + 5'-Deoxyadenosine + L-Methionine + Acceptor (R09394, EC 4.1.99.22). Catalysed by GTP 3',8-cyclase: moaA (PR017_07900).
Step 2: (8S)-3',8-Cyclo-7,8-dihydroguanosine 5'-triphosphate => Precursor Z. (8S)-3',8-Cyclo-7,8-dihydroguanosine 5'-triphosphate + H2O <=> Precursor Z + Diphosphate (R11372, EC 4.6.1.17). Catalysed by cyclic pyranopterin monophosphate synthase: moaC (PR017_06700).
Step 3: Precursor Z => Molybdopterin. Precursor Z + 2 Thiocarboxy-[sulfur-carrier protein] <=> Molybdopterin + 2 Sulfur-carrier protein (R09395, EC 2.8.1.12). Catalysed by molybdopterin synthase catalytic subunit: PR017_04390.
Step 4: Molybdopterin => Adenylated molybdopterin. ATP + Molybdopterin <=> Diphosphate + Adenylated molybdopterin (R09726, EC 2.7.7.75). Catalysed by molybdopterin adenylyltransferase: moaB (PR017_02035).
Step 5: Adenylated molybdopterin => Molybdoenzyme molybdenum cofactor. Adenylated molybdopterin + Molybdate <=> Molybdoenzyme molybdenum cofactor + AMP + H2O (R09735, EC 2.10.1.1). Catalysed by molybdopterin molybdotransferase: PR017_06695.

[Tetrahydrofolate biosynthesis, GTP => THF (module M00126, partly present)]
Step 1: GTP => Formamidopyrimidine nucleoside triphosphate. Reaction R00428 (folE), as in step 1 of module M00988.
Step 2: Formamidopyrimidine nucleoside triphosphate => 2,5-Diaminopyrimidine nucleoside triphosphate. Reaction R05046 (folE), as in step 2 of module M00988.
Step 3: 2,5-Diaminopyrimidine nucleoside triphosphate => 2,5-Diamino-6-(5'-triphosphoryl-3',4'-trihydroxy-2'-oxopentyl)-amino-4-oxopyrimidine. Reaction R05048 (folE), as in step 3 of module M00988.
Step 4: 2,5-Diamino-6-(5'-triphosphoryl-3',4'-trihydroxy-2'-oxopentyl)-amino-4-oxopyrimidine => 7,8-Dihydroneopterin 3'-triphosphate. Reaction R04639 (folE), as in step 4 of module M00988.
Step 5: 7,8-Dihydroneopterin 3'-triphosphate => Dihydroneopterin phosphate. Reaction R04638. No gene is listed for this step.
Step 6: Dihydroneopterin phosphate => 7,8-Dihydroneopterin. Reaction R04621. No gene is listed for this step.
Step 7: 7,8-Dihydroneopterin => 6-(Hydroxymethyl)-7,8-dihydropterin. 7,8-Dihydroneopterin <=> Glycolaldehyde + 6-(Hydroxymethyl)-7,8-dihydropterin (R03504, EC 4.1.2.25). Catalysed by 7,8-dihydroneopterin aldolase/epimerase/oxygenase: folB (PR017_07690).
Step 8: 6-(Hydroxymethyl)-7,8-dihydropterin => 6-Hydroxymethyl-7,8-dihydropterin diphosphate. ATP + 6-(Hydroxymethyl)-7,8-dihydropterin <=> AMP + 6-Hydroxymethyl-7,8-dihydropterin diphosphate (R03503, EC 2.7.6.3). Catalysed by 2-amino-4-hydroxy-6-hydroxymethyldihydropteridine diphosphokinase: folK (PR017_07685).
Step 9: From the product of step 7: 6-(Hydroxymethyl)-7,8-dihydropterin => Dihydropteroate. 6-(Hydroxymethyl)-7,8-dihydropterin + 4-Aminobenzoate <=> Dihydropteroate + H2O (R03066, EC 2.5.1.15). Catalysed by dihydropteroate synthase: folP (PR017_07695).
Step 10: From the product of step 8: 6-Hydroxymethyl-7,8-dihydropterin diphosphate => Dihydropteroate. 6-Hydroxymethyl-7,8-dihydropterin diphosphate + 4-Aminobenzoate <=> Diphosphate + Dihydropteroate (R03067, EC 2.5.1.15). Catalysed by dihydropteroate synthase: folP.
Step 11: Dihydropteroate => Dihydrofolate. ATP + Dihydropteroate + L-Glutamate <=> ADP + Orthophosphate + Dihydrofolate (R02237, EC 6.3.2.12, 6.3.2.17). Catalysed by dihydrofolate synthase / folylpolyglutamate synthase: PR017_15705.
Step 12: Dihydrofolate <=> Tetrahydrofolate. Tetrahydrofolate + NAD+ <=> Dihydrofolate + NADH + H+ (R00936, EC 1.5.1.3). Catalysed by dihydrofolate reductase: PR017_08970. Alternatively: Tetrahydrofolate + NADP+ <=> Dihydrofolate + NADPH + H+ (R00939, EC 1.5.1.3). Catalysed by dihydrofolate reductase: PR017_08970.

[Further reactions]
  GTP => 2,5-Diamino-6-(5-phospho-D-ribosylamino)pyrimidin-4(3H)-one. GTP + 4 H2O <=> Formate + 2,5-Diamino-6-(5-phospho-D-ribosylamino)pyrimidin-4(3H)-one + 2 Orthophosphate (R00425, EC 3.5.4.25). Catalysed by 3,4-dihydroxy 2-butanone 4-phosphate synthase / GTP cyclohydrolase II: ribB (PR017_02320).
  7,8-Dihydroneopterin 3'-triphosphate => 6-Pyruvoyltetrahydropterin. 7,8-Dihydroneopterin 3'-triphosphate <=> 6-Pyruvoyltetrahydropterin + Triphosphate (R04286, EC 4.2.3.12). Catalysed by 6-pyruvoyltetrahydropterin/6-carboxytetrahydropterin synthase: queD.
  7,8-Dihydroneopterin => 7,8-Dihydroxanthopterin. 7,8-Dihydroneopterin + Oxygen <=> 7,8-Dihydroxanthopterin + Formate + Glycolaldehyde (R11037, EC 1.13.11.81). Catalysed by 7,8-dihydroneopterin aldolase/epimerase/oxygenase: folB.
  7,8-Dihydroneopterin <=> 7,8-Dihydromonapterin (R11073, EC 5.1.99.8). Catalysed by 7,8-dihydroneopterin aldolase/epimerase/oxygenase: folB.
  Dihydrofolate <=> Folate. Dihydrofolate + NAD+ <=> Folate + NADH + H+ (R02235, EC 1.5.1.3). Catalysed by dihydrofolate reductase: PR017_08970.
  Folate => Tetrahydrofolate. Tetrahydrofolate + 2 NAD+ <=> Folate + 2 NADH + 2 H+ (R00937, EC 1.5.1.3). Catalysed by dihydrofolate reductase: PR017_08970.
  Tetrahydrofolate <=> THF-L-glutamate. ATP + Tetrahydrofolate + L-Glutamate <=> ADP + Orthophosphate + THF-L-glutamate (R00942, EC 6.3.2.17). Catalysed by dihydrofolate synthase / folylpolyglutamate synthase: PR017_15705.
  Folate => Tetrahydrofolate. Tetrahydrofolate + 2 NADP+ <=> Folate + 2 NADPH + 2 H+ (R00940, EC 1.5.1.3). Catalysed by dihydrofolate reductase: PR017_08970.
  Dihydrofolate <=> Folate. Dihydrofolate + NADP+ <=> Folate + NADPH + H+ (R02236, EC 1.5.1.3). Catalysed by dihydrofolate reductase: PR017_08970.
  4a-Hydroxytetrahydrobiopterin => Dihydrobiopterin. 4a-Hydroxytetrahydrobiopterin <=> Dihydrobiopterin + H2O (R04734, EC 4.2.1.96). Catalysed by 4a-hydroxytetrahydrobiopterin dehydratase: PR017_14515.
  7,8-Dihydrobiopterin => Tetrahydrobiopterin. Tetrahydrobiopterin + NADP+ <=> 7,8-Dihydrobiopterin + NADPH + H+ (R11765, EC 1.5.1.3). Catalysed by dihydrofolate reductase: PR017_08970.
  Molybdoenzyme molybdenum cofactor => Guanylyl molybdenum cofactor. Molybdoenzyme molybdenum cofactor + GTP <=> Guanylyl molybdenum cofactor + Diphosphate (R11581, EC 2.7.7.77). Catalysed by molybdenum cofactor guanylyltransferase: mobA (PR017_07910).
  Chorismate => 4-Amino-4-deoxychorismate. Chorismate + L-Glutamine <=> 4-Amino-4-deoxychorismate + L-Glutamate (R01716, EC 2.6.1.85). Catalysed by para-aminobenzoate synthetase component I: PR017_11970.
  4-Amino-4-deoxychorismate => 4-Aminobenzoate. 4-Amino-4-deoxychorismate <=> 4-Aminobenzoate + Pyruvate (R05553, EC 4.1.3.38). Catalysed by 4-amino-4-deoxychorismate lyase: PR017_11965.
  THF-polyglutamate <=> THF-polyglutamate. ATP + THF-polyglutamate(n) + L-Glutamate <=> ADP + Orthophosphate + THF-polyglutamate(n+1) (R04241, EC 6.3.2.17). Catalysed by dihydrofolate synthase / folylpolyglutamate synthase: PR017_15705.

[Other genes on the map]
  PR017_07430: nucleotidyltransferase family protein

[Modules complete in this genome]
  Molybdenum cofactor biosynthesis, GTP => molybdenum cofactor (M00880)
  PreQ1 biosynthesis, GTP => 7-Aminomethyl-7-deazaguanine (M00988)
